Glycerol degradation via glycerol kinase pathway in Mucilaginibacter gossypii

Class: Polyol metabolism. Proteins placed by automatic annotation (unreviewed entries).

Sub-pathway: sn-glycerol 3-phosphate from glycerol
Step 1 of 1: glycerol kinase (EC 2.7.1.30). Genes: glpK (SAMN05192573_106246, A0A1G7ZGX9)
  glycerol + ATP = sn-glycerol 3-phosphate + ADP + H(+) [RHEA:21644]
